DUMP biosynthesis in Cuscuta campestris

Class: Pyrimidine metabolism. Proteins placed by automatic annotation (unreviewed entries).

Sub-pathway: dUMP from dCTP (dUTP route)
Step 2 of 2: dUTP diphosphatase (EC 3.6.1.23). Genes: CCAM_LOCUS675 (A0A484K7X0), CCAM_LOCUS20230 (A0A484LQ93)
  dUTP + H2O = dUMP + diphosphate + H(+) [RHEA:10248]
